Organism: Campylobacter hyointestinalis subsp. hyointestinalis. Proteins placed by automatic annotation (unreviewed entries).

Sub-pathway: acetyl-CoA from acetate
Step 1 of 2: acetate kinase (EC 2.7.2.1). Genes: ackA (ERS686654_00431, A0A0S4RRS7)
  acetate + ATP = acetyl phosphate + ADP [RHEA:11352]

Pathway: acetyl-CoA biosynthesis (metabolic intermediate biosynthesis) in Campylobacter hyointestinalis subsp. hyointestinalis.
